Organism: Carpinus fangiana
Source: MapMan bin assignment (PLAZA 5.0)

Subunit alpha (1):
Cfa002191

Subunit beta (1):
Cfa009535

MapMan bin: Protein modification > glycosylation > N-linked glycosylation > complex N-glycan maturation > class-II glucosidase II heterodimer
Identifier: 18.1.1.6.2
Parent bin: Protein modification > glycosylation > N-linked glycosylation > complex N-glycan maturation
Child terms with annotated genes: Protein modification > glycosylation > N-linked glycosylation > complex N-glycan maturation > class-II glucosidase II heterodimer > subunit alpha (1); Protein modification > glycosylation > N-linked glycosylation > complex N-glycan maturation > class-II glucosidase II heterodimer > subunit beta (1)
